Ribosome 30S subunit in Vibrio parahaemolyticus RIMD 2210633 RIMD 2210633 sub RIMD 2210633

Genome GCF_000196095.1 (Gammaproteobacteria); 20 of 21 orthologous groups present.

- RpsA, Ribosomal protein S1 (COG0539): VP_RS09865 (WP_005494602.1, 556 aa)
- RpsB, Ribosomal protein S2 (COG0052): VP_RS11250 (WP_005456727.1, 242 aa)
- RpsC, Ribosomal protein S3 (COG0092): VP_RS01285 (WP_005383161.1, 232 aa)
- RpsD, Ribosomal protein S4 or related protein (COG0522): VP_RS01375 (WP_005383146.1, 206 aa)
- RpsE, Ribosomal protein S5 (COG0098): VP_RS01340 (WP_005435090.1, 167 aa)
- RpsF, Ribosomal protein S6 (COG0360): VP_RS13455 (WP_005381299.1, 129 aa)
- RpsG, Ribosomal protein S7 (COG0049): VP_RS13610 (WP_005488949.1, 156 aa)
- RpsH, Ribosomal protein S8 (COG0096): VP_RS01325 (WP_005455656.1, 130 aa)
- RpsI, Ribosomal protein S9 (COG0103): VP_RS02095 (WP_005458217.1, 130 aa)
- RpsJ, Ribosomal protein S10 (COG0051): VP_RS01250 (WP_004410492.1, 103 aa)
- RpsK, Ribosomal protein S11 (COG0100): VP0280 (WP_001118870.1, 129 aa)
- RpsL, Ribosomal protein S12 (COG0048): VP_RS13615 (WP_004399892.1, 124 aa)
- RpsM, Ribosomal protein S13 (COG0099): VP_RS01365 (WP_005450559.1, 118 aa)
- RpsN, Ribosomal protein S14 (COG0199): VP_RS01320 (WP_005455658.1, 101 aa)
- RpsO, Ribosomal protein S15P/S13E (COG0184): VP_RS11900 (WP_005456110.1, 89 aa)
- RpsP, Ribosomal protein S16 (COG0228): VP_RS12285 (WP_005379962.1, 82 aa)
- RpsQ, Ribosomal protein S17 (COG0186): VP_RS01300 (WP_005461671.1, 84 aa)
- RpsR, Ribosomal protein S18 (COG0238): VP2738 (WP_000090472.1, 75 aa)
- RpsS, Ribosomal protein S19 (COG0185): VP_RS01275 (WP_004394525.1, 92 aa)
- RpsT, Ribosomal protein S20 (COG0268): VP_RS02525 (WP_005381938.1, 86 aa)
Not found in this genome: RpsU (COG0828)
